LPS lipid A biosynthesis in Marinomonas hwangdonensis

Class: Bacterial outer membrane biogenesis. Proteins placed by automatic annotation (unreviewed entries).

Member: glucosamine-1-phosphate N-acetyltransferase (EC 2.3.1.157); UDP-N-acetylglucosamine diphosphorylase (EC 2.7.7.23). Genes: glmU (EBI00_00395, A0A3M8Q968)
  alpha-D-glucosamine 1-phosphate + acetyl-CoA = N-acetyl-alpha-D-glucosamine 1-phosphate + CoA + H(+) [RHEA:13725]
  N-acetyl-alpha-D-glucosamine 1-phosphate + UTP + H(+) = UDP-N-acetyl-alpha-D-glucosamine + diphosphate [RHEA:13509]
Member: UDP-3-O-(3-hydroxymyristoyl)glucosamine N-acyltransferase (EC 2.3.1.191). Genes: lpxD (EBI00_13090, A0A3M8Q2A8)
  a UDP-3-O-[(3R)-3-hydroxyacyl]-alpha-D-glucosamine + a (3R)-hydroxyacyl-[ACP] = a UDP-2-N,3-O-bis[(3R)-3-hydroxyacyl]-alpha-D-glucosamine + holo-[ACP] + H(+) [RHEA:53836]
Member: lipid-A-disaccharide synthase (EC 2.4.1.182). Genes: lpxB (EBI00_13105, A0A3M8PZH9)
  a lipid X + a UDP-2-N,3-O-bis[(3R)-3-hydroxyacyl]-alpha-D-glucosamine = a lipid A disaccharide + UDP + H(+) [RHEA:67828]
